Root gravitropism

Organism: Oryza sativa aus subgroup
Source: Plant Reactome R-OKA-9928372; GO: gravitropism (GO:0009630)

Inferred computationally, by protein orthology, from the curated rice pathway; names of forms and residue numbers follow that pathway's proteins.

Part of: Gravitropism under normal or artificial gravity environments
Sub-pathways:
- Starch biosynthesis
- Polar auxin transport
- Root angle formation: elongation and curvature response

Participating genes (sub-pathways included) (7): Os01t0633100-01, Os02t0743400-01, Os03t0219200-01, Os06t0143000-01, Os08t0529000-01, Os09t0298200-01, Os09t0298200-02
Oryza sativa Japonica Group genes: RBOHE, RBOHF